Gut microbiome atlas model msp_0548: Sphingolipid metabolism
Organism: unclassified Lachnospiraceae (metagenomic species pangenome msp_0548)
4 reactions.
The model file names no subsystems; reactions are grouped by the subsystem or pathway that their identifiers have in BiGG, VMH, KEGG or MetaCyc, so a group may be only a fragment of its pathway.

- H2O + LacCer -> beta D-Galactose + Glucocerebroside in the cytosol. beta-D-Galactosyl-1,4-beta-D-glucosylceramide galactohydrolase (EC 3.2.1.23), no gene assigned.
- H2O + GM4 -> Neu5Ac + Cerebroside in the cytosol. Acylneuraminyl hydrolase (EC 3.2.1.18), no gene assigned.
- H2O + LacCer -> Galactose + Glucocerebroside in the cytosol. beta-D-Galactosyl-1,4-beta-D-glucosylceramide galactohydrolase (EC 3.2.1.23), no gene assigned.
- H2O + Digalactosylceramide -> Galactose + Cerebroside in the cytosol. Digalactosylceramide galactohydrolase (EC 3.2.1.22), no gene assigned.